Organism: Gossypium hirsutum
Source: MapMan bin assignment (PLAZA 5.0)

Genes assigned to this bin (2):
- Gohir.A13G104300
- Gohir.D13G107700

MapMan bin: Cytoskeleton organisation > actin and tubulin folding > Prefoldin co-chaperone complex > component PFD4
Identifier: 20.3.2.4
Parent bin: Cytoskeleton organisation > actin and tubulin folding > Prefoldin co-chaperone complex
